MapMan bin: Carbohydrate metabolism > starch metabolism > biosynthesis > starch synthase activities
Species: Panicum hallii
Database: MapMan bin assignment (PLAZA 5.0)
Identifier: 3.2.2.4
Parent bin: Carbohydrate metabolism > starch metabolism > biosynthesis
Child terms with annotated genes: Carbohydrate metabolism > starch metabolism > biosynthesis > starch synthase activities > starch synthase (SSI) (1); Carbohydrate metabolism > starch metabolism > biosynthesis > starch synthase activities > starch synthase (SSII) (3); Carbohydrate metabolism > starch metabolism > biosynthesis > starch synthase activities > starch synthase (SSIII) (2); Carbohydrate metabolism > starch metabolism > biosynthesis > starch synthase activities > starch synthase (SSIV) (2); Carbohydrate metabolism > starch metabolism > biosynthesis > starch synthase activities > starch synthase (SS5) (1); Carbohydrate metabolism > starch metabolism > biosynthesis > starch synthase activities > granule-bound starch (amylose) synthase (2); Carbohydrate metabolism > starch metabolism > biosynthesis > starch synthase activities > amylose biosynthesis regulatory scaffold protein (1)

Carbohydrate metabolism > starch metabolism > biosynthesis > starch synthase activities > starch synthase (SSI) (1):
Pahal.4G317966

Carbohydrate metabolism > starch metabolism > biosynthesis > starch synthase activities > starch synthase (SSII) (3):
Pahal.1G381200, Pahal.4G265400, Pahal.9G241000

Carbohydrate metabolism > starch metabolism > biosynthesis > starch synthase activities > starch synthase (SSIII) (2):
- Pahal.7G297600
- Pahal.6G059500

Carbohydrate metabolism > starch metabolism > biosynthesis > starch synthase activities > starch synthase (SSIV) (2):
Pahal.3G201700, Pahal.5G266200

Carbohydrate metabolism > starch metabolism > biosynthesis > starch synthase activities > starch synthase (SS5) (1):
Pahal.1G439200

Carbohydrate metabolism > starch metabolism > biosynthesis > starch synthase activities > granule-bound starch (amylose) synthase (2):
Pahal.2G106200 Pahal.4G338500

Carbohydrate metabolism > starch metabolism > biosynthesis > starch synthase activities > amylose biosynthesis regulatory scaffold protein (1):
Pahal.1G028700
